Organism: Pseudomonas protegens Pf-5. Proteins placed by automatic annotation (unreviewed entries).

Member: ethanolamine ammonia-lyase (EC 4.3.1.7). Genes: eutB (PFL_5473, Q4K5E2)
  ethanolamine = acetaldehyde + NH4(+) [RHEA:15313]

Pathway: ethanolamine degradation (amine and polyamine degradation) in Pseudomonas protegens Pf-5.
